# External stimuli response > pathogen > effector-triggered immunity (ETI) network > co-regulatory protein (RAR1)

Organism: Trifolium pratense
Source: MapMan bin assignment (PLAZA 5.0)

Genes assigned to this bin (1):
- TPR.G26107

Identifier: 26.9.2.5
Parent bin: External stimuli response > pathogen > effector-triggered immunity (ETI) network
